Organism: Salipiger profundus. Proteins placed by automatic annotation (unreviewed entries).

Sub-pathway: GMP from guanine
Step 1 of 1: hypoxanthine phosphoribosyltransferase (EC 2.4.2.8); xanthine phosphoribosyltransferase (EC 2.4.2.22). Genes: gpt (Ga0080559_TMP4055, A0A1U7D9L4)
  IMP + diphosphate = hypoxanthine + 5-phospho-alpha-D-ribose 1-diphosphate [RHEA:17973]
  GMP + diphosphate = guanine + 5-phospho-alpha-D-ribose 1-diphosphate [RHEA:25424]
  XMP + diphosphate = xanthine + 5-phospho-alpha-D-ribose 1-diphosphate [RHEA:10800]

Pathway: GMP biosynthesis via salvage pathway (purine metabolism) in Salipiger profundus.
